Organism: Gimesia algae. Proteins placed by automatic annotation (unreviewed entries).

Sub-pathway: D-glyceraldehyde 3-phosphate and beta-D-fructose 6-phosphate from D-ribose 5-phosphate and D-xylulose 5-phosphate (non-oxidative stage)
Step 2 of 3: transaldolase (EC 2.2.1.2). Genes: tal_1 (Pan161_03780, A0A517V6X8), tal_2 (Pan161_04030, A0A517V719), tal_3 (Pan161_53670, A0A517VKY9)
  D-sedoheptulose 7-phosphate + D-glyceraldehyde 3-phosphate = D-erythrose 4-phosphate + beta-D-fructose 6-phosphate [RHEA:17053]

Sub-pathway: D-ribulose 5-phosphate from D-glucose 6-phosphate (oxidative stage)
Step 1 of 3: glucose-6-phosphate dehydrogenase (NADP(+)) (EC 1.1.1.49); glucose-6-phosphate dehydrogenase [NAD(P)(+)] (EC 1.1.1.363). Genes: zwf (Pan161_52310, A0A517VKK4)
  D-glucose 6-phosphate + NADP(+) = 6-phospho-D-glucono-1,5-lactone + NADPH + H(+) [RHEA:15841]
Step 3 of 3: phosphogluconate dehydrogenase (NADP(+)-dependent, decarboxylating) (EC 1.1.1.44). Genes: gndA (Pan161_11730, A0A517V960)
  6-phospho-D-gluconate + NADP(+) = D-ribulose 5-phosphate + CO2 + NADPH [RHEA:10116]

Pathway: pentose phosphate pathway (carbohydrate degradation) in Gimesia algae.
